Vitamin B6 metabolism in Pseudactinobacillus ducreyi
Subsystem of 730.26 (emmamglass/ProbioticsAndWomensHealth), a genome-scale metabolic model of Pseudactinobacillus ducreyi. It holds 8 reactions and 4 genes.
The model file names no subsystems; reactions are grouped by the subsystem or pathway that their identifiers have in BiGG, VMH, KEGG or MetaCyc, so a group may be only a fragment of its pathway.
Identifiers like rhj:HZY79_12550 are KEGG genes, often of other species, which seem to stand in for this genome's matching genes.

1. NAD-dependent threonine 4-phosphate dehydrogenase, EC 1.1.1.262
   4-(Phosphonooxy)-threonine + NAD <=> 2-Amino-3-oxo-4-phosphonooxybutyrate + NADH + H+  (cytosol)
   Genes: rhj:HZY79_12550

2. rxn05116
   H+ + 2-Amino-3-oxo-4-phosphonooxybutyrate => CO2 + 3-Amino-2-oxopropyl phosphate  (cytosol)
   Genes: rhj:HZY79_12550

3. pyridoxine 5'-phosphate synthase, EC 2.6.99.2
   3-Amino-2-oxopropyl phosphate + 1-deoxy-D-xylulose5-phosphate => Pyridoxine phosphate + 2 H2O + Phosphate + H+  (cytosol)
   Genes: ctt:CtCNB1_0984

4. 1.4.3.5 (Plastidal)
   O2 + Pyridoxine phosphate => Pyridoxal phosphate + H2O2  (cytosol)
   Genes: hdu:HD_0214

5. O-Phospho-4-hydroxy-L-threonine:2-oxoglutarate aminotransferase, EC 2.6.1.52
   4-(Phosphonooxy)-threonine + 2-Oxoglutarate <=> 2-Oxo-3-hydroxy-4-phosphobutanoate + L-Glutamate  (cytosol)
   Genes: hdu:HD_1382

6. 1.4.3.5 (Plastidal)
   Pyridoxamine phosphate + H2O + O2 => NH3 + Pyridoxal phosphate + H2O2  (cytosol)
   Genes: hdu:HD_0214

7. Pyridoxine:oxygen oxidoreductase (deaminating), EC 1.1.3.12, 1.4.3.5
   Pyridoxol + O2 => Pyridoxal + H2O2  (cytosol)
   Genes: hdu:HD_0214

8. Pyridoxamine:oxygen oxidoreductase (deaminating), EC 1.4.3.5
   PM + H2O + O2 => NH3 + H2O2 + Pyridoxal  (cytosol)
   Genes: hdu:HD_0214